Organism: Chrysochromulina tobinii. Proteins placed by automatic annotation (unreviewed entries).

Sub-pathway: L-cysteine from L-homocysteine and L-serine
Step 1 of 2: cystathionine beta-synthase (EC 4.2.1.22). Genes: Ctob_003332 (A0A0M0JM56)
  L-homocysteine + L-serine = L,L-cystathionine + H2O [RHEA:10112]

Sub-pathway: L-cysteine from L-serine
Step 1 of 2: serine O-acetyltransferase (EC 2.3.1.30). Genes: Ctob_003158 (A0A0M0J3K7)
  L-serine + acetyl-CoA = O-acetyl-L-serine + CoA [RHEA:24560]

Pathway: L-cysteine biosynthesis (amino-acid biosynthesis) in Chrysochromulina tobinii.
